Organism: Malus domestica
Source: MapMan bin assignment (PLAZA 5.0)

Genes assigned to this bin (2):
- MD05G1073200
- MD10G1087700

MapMan bin: RNA biosynthesis > RNA polymerase I-dependent transcription > CCG-interacting transcriptional regulator (CBP)
Identifier: 15.2.4
Parent bin: RNA biosynthesis > RNA polymerase I-dependent transcription
